L-histidine degradation into L-glutamate in Flavobacterium supellecticarium

Class: Amino-acid degradation. Proteins placed by automatic annotation (unreviewed entries).

Sub-pathway: N-formimidoyl-L-glutamate from L-histidine
Step 1 of 3: histidine ammonia-lyase (EC 4.3.1.3). Genes: hutH (E6C50_03110, A0A4S4A5J1)
  L-histidine = trans-urocanate + NH4(+) [RHEA:21232]
Step 2 of 3: urocanate hydratase (EC 4.2.1.49). Genes: E6C50_05840 (A0A4S4A077)
  4-imidazolone-5-propanoate = trans-urocanate + H2O [RHEA:13101]
Step 3 of 3: imidazolonepropionase (EC 3.5.2.7). Genes: hutI (E6C50_04260, A0A4S4A4K1)
  4-imidazolone-5-propanoate + H2O = N-formimidoyl-L-glutamate [RHEA:23660]
